Organism: Physcomitrium patens
Source: MapMan bin assignment (PLAZA 5.0)

Genes assigned to this bin (1):
- LOC112279631 (sm-like protein LSM5)

MapMan bin: RNA processing > pre-mRNA splicing > U6-associated LSm accessory ribonucleoprotein complex > component LSm5
Identifier: 16.2.3.5
Parent bin: RNA processing > pre-mRNA splicing > U6-associated LSm accessory ribonucleoprotein complex
